Organism: Xenorhabdus ishibashii. Proteins placed by automatic annotation (unreviewed entries).

Other members. Genes: Xish_00598 (A0A2D0KDL1), Xish_00891 (A0A2D0KEA4)

Pathway: siroheme biosynthesis (porphyrin-containing compound metabolism) in Xenorhabdus ishibashii.
